Thiamine diphosphate biosynthesis in Caproicibacter fermentans

Class: Cofactor biosynthesis. Proteins placed by automatic annotation (unreviewed entries).

Sub-pathway: 4-methyl-5-(2-phosphoethyl)-thiazole from 5-(2-hydroxyethyl)-4-methylthiazole
Step 1 of 1: hydroxyethylthiazole kinase (EC 2.7.1.50). Genes: thiM (CAFE_05250, A0A6N8HWD3)
  5-(2-hydroxyethyl)-4-methylthiazole + ATP = 4-methyl-5-(2-phosphooxyethyl)-thiazole + ADP + H(+) [RHEA:24212]

Sub-pathway: thiamine phosphate from 4-amino-2-methyl-5-diphosphomethylpyrimidine and 4-methyl-5-(2-phosphoethyl)-thiazole
Step 1 of 1: thiamine phosphate synthase (EC 2.5.1.3). Genes: thiE_1 (CAFE_05230, A0A6N8HW07)
  4-methyl-5-(2-phosphooxyethyl)-thiazole + 4-amino-2-methyl-5-(diphosphooxymethyl)pyrimidine + H(+) = thiamine phosphate + diphosphate [RHEA:22328]
  2-[(2R,5Z)-2-carboxy-4-methylthiazol-5(2H)-ylidene]ethyl phosphate + 4-amino-2-methyl-5-(diphosphooxymethyl)pyrimidine + 2 H(+) = thiamine phosphate + CO2 + diphosphate [RHEA:47844]
  2-(2-carboxy-4-methylthiazol-5-yl)ethyl phosphate + 4-amino-2-methyl-5-(diphosphooxymethyl)pyrimidine + 2 H(+) = thiamine phosphate + CO2 + diphosphate [RHEA:47848]

Not placed at a step:
Member: tRNA uracil 4-sulfurtransferase (EC 2.8.1.4). Genes: thiI (CAFE_29250, A0A6N8I3W0)
  [ThiI sulfur-carrier protein]-S-sulfanyl-L-cysteine + a uridine in tRNA + 2 reduced [2Fe-2S]-[ferredoxin] + ATP + H(+) = [ThiI sulfur-carrier protein]-L-cysteine + a 4-thiouridine in tRNA + 2 oxidized [2Fe-2S]-[ferredoxin] + AMP + diphosphate [RHEA:24176]
  [ThiS sulfur-carrier protein]-C-terminal Gly-Gly-AMP + S-sulfanyl-L-cysteinyl-[cysteine desulfurase] + AH2 = [ThiS sulfur-carrier protein]-C-terminal-Gly-aminoethanethioate + L-cysteinyl-[cysteine desulfurase] + A + AMP + 2 H(+) [RHEA:43340]
Member: phosphomethylpyrimidine synthase (EC 4.1.99.17). Genes: bzaF (CAFE_21980, A0A6N8I0D9)
  5-amino-1-(5-phospho-beta-D-ribosyl)imidazole + S-adenosyl-L-methionine = 4-amino-2-methyl-5-(phosphooxymethyl)pyrimidine + CO + 5'-deoxyadenosine + formate + L-methionine + 3 H(+) [RHEA:24840]
